Pathway: Nitrogen metabolism - Chloroherpeton thalassium
KEGG pathway cts00910
Organism: Chloroherpeton thalassium (Prokaryotes > Bacteria > Chlorobiota > Chloroherpeton)
The steps and any description are KEGG's general ones. This genome's genes are matched to them by orthology.
Class: Metabolism > Energy metabolism

The biological process of the nitrogen cycle is a complex interplay among different microorganisms catalyzing different reactions, where nitrogen is found in various oxidation states ranging from +5 in nitrate to -3 in ammonia. The core nitrogen cycle involves four reduction pathways and two oxidation pathways. Nitrogen fixation is the process of reducing atmospheric molecular nitrogen to ammonia, a biologically useful reduced form incorporated into amino acids and other vital compounds. The ability of fixing atmospheric nitrogen by the nitrogenase enzyme complex is present in restricted prokaryotes (diazotrophs). The other reduction pathways are assimilatory nitrate reduction and dissimilatory nitrate reduction both for conversion to ammonia, and denitrification. Denitrification is a respiration in which nitrate or nitrite is reduced as a terminal electron acceptor under low oxygen or anoxic conditions, producing gaseous nitrogen compounds (N2, NO and N2O) to the atmosphere. The two oxidation pathways are nitrification and anaerobic ammonium oxidation (anammox). Nitrification is the oxidation of ammonia (NH3) with oxygen into nitrite followed by the oxidation of nitrite into nitrate. The first step is performed by ammonia-oxidizing microorganisms (e.g., Nitrosomonas and Nitrosococcus) and the second step by nitrite-oxidizing microorganisms (e.g., Nitrobacter). Anammox is a biochemical process of oxidizing ammonium (NH4+) into dinitrogen gas (N2) using nitrite as an electron acceptor. It occurs in the anammoxosome, a membrane bound compartment inside the cytoplasm, of anammox bacteria (e.g., Planctomycetes).

## Reactions
* Nitrogen => Ammonia. 16 ATP + Nitrogen + 8 Reduced ferredoxin + 8 H+ + 16 H2O <=> 16 Orthophosphate + 16 ADP + 8 Oxidized ferredoxin + 2 Ammonia + Hydrogen (R05185, EC 1.18.6.1). Catalysed by nitrogenase delta subunit: Ctha_1832; nitrogenase molybdenum-iron protein alpha chain: Ctha_1032, Ctha_1831; nitrogenase iron protein NifH: Ctha_1828, Ctha_1035; nitrogenase molybdenum-iron protein beta chain: Ctha_1031, Ctha_1833.
* Ammonia => L-Glutamine. ATP + L-Glutamate + Ammonia <=> ADP + Orthophosphate + L-Glutamine (R00253, EC 6.3.1.2). Catalysed by glutamine synthetase: Ctha_0042.
* L-Glutamine => L-Glutamate. 2 L-Glutamate + 2 Oxidized ferredoxin <=> L-Glutamine + 2-Oxoglutarate + 2 Reduced ferredoxin + 2 H+ (R00021, EC 1.4.7.1). Catalysed by glutamate synthase (ferredoxin): Ctha_0711.
* L-Glutamate <=> Ammonia. L-Glutamate + NAD+ + H2O <=> 2-Oxoglutarate + Ammonia + NADH + H+ (R00243, EC 1.4.1.3). Catalysed by glutamate dehydrogenase (NAD(P)+): Ctha_0350.
* L-Glutamate <=> Ammonia. L-Glutamate + NADP+ + H2O <=> 2-Oxoglutarate + Ammonia + NADPH + H+ (R00248, EC 1.4.1.13, 1.4.1.3). Catalysed by glutamate dehydrogenase (NAD(P)+): Ctha_0350; glutamate synthase (NADPH) large chain: Ctha_2166; glutamate synthase (NADPH) small chain: Ctha_2167, Ctha_1864.
* L-Glutamine => L-Glutamate. 2 L-Glutamate + NADP+ <=> L-Glutamine + 2-Oxoglutarate + NADPH + H+ (R00114, EC 1.4.1.13). Catalysed by glutamate synthase (NADPH) large chain: Ctha_2166; glutamate synthase (NADPH) small chain: Ctha_2167, Ctha_1864.
* CO2 => HCO3-. HCO3- + H+ <=> CO2 + H2O (R10092, EC 4.2.1.1). Catalysed by carbonic anhydrase: Ctha_1360.
* Hydroxylamine => Ammonia. Ammonia + NAD+ + H2O <=> Hydroxylamine + NADH + H+ (R00143, EC 1.7.99.1). Catalysed by hydroxylamine reductase: Ctha_1057.
* 2-Nitropropane => Nitrite. Ethylnitronate + Oxygen + Reduced FMN <=> Acetaldehyde + Nitrite + FMN + H2O (R00025, EC 1.13.12.16). Catalysed by nitronate monooxygenase: Ctha_2158.

## Modules complete in this genome
* Nitrogen fixation, nitrogen => ammonia (M00175)
